Pathway: Pyruvate metabolism - Agrilutibacter solisilvae
KEGG pathway lsf00620
Organism: Agrilutibacter solisilvae (Prokaryotes > Bacteria > other Gammaproteobacteria > Agrilutibacter)
The steps and any description are KEGG's general ones. This genome's genes are matched to them by orthology.
Only part of this genome's gene assignments is listed here.
Class: Metabolism > Carbohydrate metabolism

Reactions:
  Pyruvate + Thiamin diphosphate => 2-(alpha-Hydroxyethyl)thiamine diphosphate. Pyruvate + Thiamin diphosphate <=> 2-(alpha-Hydroxyethyl)thiamine diphosphate + CO2 (R00014, EC 1.2.4.1). Catalysed by pyruvate dehydrogenase E1 component: aceE (I8J32_003185).
  2-(alpha-Hydroxyethyl)thiamine diphosphate + Enzyme N6-(lipoyl)lysine <=> [Dihydrolipoyllysine-residue acetyltransferase] S-acetyldihydrolipoyllysine + Thiamin diphosphate (R03270, EC 1.2.4.1). Catalysed by pyruvate dehydrogenase E1 component: aceE.
  Enzyme N6-(dihydrolipoyl)lysine <=> Enzyme N6-(lipoyl)lysine. Enzyme N6-(dihydrolipoyl)lysine + NAD+ <=> Enzyme N6-(lipoyl)lysine + NADH + H+ (R07618, EC 1.8.1.4). Catalysed by dihydrolipoyl dehydrogenase: lpdA (I8J32_002565), lpdA (I8J32_011585).
  Phosphoenolpyruvate => Oxaloacetate. Orthophosphate + Oxaloacetate <=> H2O + Phosphoenolpyruvate + CO2 (R00345, EC 4.1.1.31). Catalysed by phosphoenolpyruvate carboxylase: ppc (I8J32_003360).
  Pyruvate <=> Phosphoenolpyruvate. ATP + Pyruvate + H2O <=> AMP + Phosphoenolpyruvate + Orthophosphate (R00199, EC 2.7.9.2). Catalysed by pyruvate, water dikinase: ppsA (I8J32_013330).
  Phosphoenolpyruvate => Pyruvate. ATP + Pyruvate <=> ADP + Phosphoenolpyruvate (R00200, EC 2.7.1.40). Catalysed by pyruvate kinase: pyk (I8J32_001365).
  Acetyl phosphate => Acetate. Acetyl phosphate + H2O <=> Acetate + Orthophosphate (R00317, EC 3.6.1.7). Catalysed by acylphosphatase: I8J32_008305.
  Acetate <=> Acetyl adenylate. ATP + Acetate <=> Diphosphate + Acetyl adenylate (R00316, EC 6.2.1.1). Catalysed by acetyl-CoA synthetase: acs (I8J32_005060).
  Acetyl adenylate <=> Acetyl-CoA. Acetyl adenylate + CoA <=> AMP + Acetyl-CoA (R00236, EC 6.2.1.1). Catalysed by acetyl-CoA synthetase: acs.
  Acetyl-CoA => Acetoacetyl-CoA. 2 Acetyl-CoA <=> CoA + Acetoacetyl-CoA (R00238, EC 2.3.1.9). Catalysed by acetyl-CoA C-acetyltransferase: I8J32_004005, I8J32_014885.
  Acetyl-CoA => Malonyl-CoA. ATP + Acetyl-CoA + HCO3- <=> ADP + Orthophosphate + Malonyl-CoA (R00742, EC 6.4.1.2). Catalysed by acetyl-CoA carboxylase, biotin carboxylase subunit: accC (I8J32_006290); acetyl-CoA carboxylase carboxyl transferase subunit beta: I8J32_015550.
  Phosphoenolpyruvate => Pyruvate. Nucleoside triphosphate + Pyruvate <=> NDP + Phosphoenolpyruvate (R02320, EC 2.7.1.40). Catalysed by pyruvate kinase: pyk.
  (R)-S-Lactoylglutathione => (R)-Lactate. (R)-S-Lactoylglutathione + H2O <=> Glutathione + (R)-Lactate (R01736, EC 3.1.2.6). Catalysed by hydroxyacylglutathione hydrolase: gloB (I8J32_016640).
